Malonyl-CoA biosynthesis in Fulvimarina pelagi HTCC2506

Class: Lipid metabolism. Proteins placed by automatic annotation (unreviewed entries).

Sub-pathway: malonyl-CoA from acetyl-CoA
Step 1 of 1: biotin carboxylase (EC 6.3.4.14). Genes: FP2506_07021 (Q0G6Z2)
  N(6)-biotinyl-L-lysyl-[protein] + hydrogencarbonate + ATP = N(6)-carboxybiotinyl-L-lysyl-[protein] + ADP + phosphate + H(+) [RHEA:13501]
Step 1 of 1: acetyl-CoA carboxytransferase (EC 2.1.3.15). Genes: accA (FP2506_10431, Q0G510), accD (FP2506_05786, Q0G7N9)
  N(6)-carboxybiotinyl-L-lysyl-[protein] + acetyl-CoA = N(6)-biotinyl-L-lysyl-[protein] + malonyl-CoA [RHEA:54728]
